A KEGG organism pathway
Organism: Pieris napi (green-veined white) (Eukaryotes > Animals > Insects > Lepidoptera)
The steps and any description are KEGG's general ones. This genome's genes are matched to them by orthology.

Reaction sequence 1 (genes listed for only part of it):
1. L-Tryptophan => 5-Hydroxy-L-tryptophan. Tetrahydrobiopterin + L-Tryptophan + Oxygen <=> 5-Hydroxy-L-tryptophan + Dihydrobiopterin + H2O (R01814, EC 1.14.16.4). Catalysed by tryptophan 5-monooxygenase: Trhn (125062475).
2. 5-Hydroxy-L-tryptophan => Serotonin. 5-Hydroxy-L-tryptophan <=> Serotonin + CO2 (R02701, EC 4.1.1.28). Catalysed by aromatic-L-amino-acid/L-tryptophan decarboxylase: 125056464.
3. Serotonin => N-Acetylserotonin. Reaction R02911. No gene is listed for this step.
4. N-Acetylserotonin => Melatonin. Reaction R03130. No gene is listed for this step.

Further reactions:
* L-Tryptophan => L-Formylkynurenine. L-Tryptophan + Oxygen <=> L-Formylkynurenine (R00678, EC 1.13.11.11). Catalysed by tryptophan 2,3-dioxygenase: vermilion (125056542).
* L-Formylkynurenine => L-Kynurenine. L-Formylkynurenine + H2O <=> Formate + L-Kynurenine (R01959, EC 3.5.1.9). Catalysed by arylformamidase: 125055929.
* L-Kynurenine => 3-Hydroxy-L-kynurenine. L-Kynurenine + Oxygen + NADPH + H+ <=> 3-Hydroxy-L-kynurenine + NADP+ + H2O (R01960, EC 1.14.13.9). Catalysed by kynurenine 3-monooxygenase: cn (125049691).
* L-Tryptophan => Tryptamine. L-Tryptophan <=> Tryptamine + CO2 (R00685, EC 4.1.1.105, 4.1.1.28). Catalysed by aromatic-L-amino-acid/L-tryptophan decarboxylase: 125056464.
* 3-Hydroxyanthranilate => Cinnavalininate. 2 3-Hydroxyanthranilate + 4 Oxygen <=> Cinnavalininate + 2 Superoxide + 2 Hydrogen peroxide + 2 H+ (R02670, EC 1.11.1.6). Catalysed by catalase: 125060335, 125060354, 125060500, Cat (125062304).
* Indole-3-acetaldehyde => Indole-3-acetate. Indole-3-acetaldehyde + NAD+ + H2O <=> Indole-3-acetate + NADH + H+ (R02678, EC 1.2.1.3). Catalysed by aldehyde dehydrogenase (NAD+): 125055455, 125055482, 125055484, 125050089, 125050090; aldehyde dehydrogenase family 7 member A1: Aldh7A1 (125054353).
* Formylanthranilate => Anthranilate. Formylanthranilate + H2O <=> Formate + Anthranilate (R00988, EC 3.5.1.9). Catalysed by arylformamidase: 125055929.
* L-Kynurenine => 4-(2-Aminophenyl)-2,4-dioxobutanoate. L-Kynurenine + 2-Oxoglutarate <=> 4-(2-Aminophenyl)-2,4-dioxobutanoate + L-Glutamate (R01956, EC 2.6.1.7). Catalysed by kynurenine---oxoglutarate transaminase / cysteine-S-conjugate beta-lyase / glutamine---phenylpyruvate transaminase: Kyat (125063217).
* 3-Hydroxy-L-kynurenine => 4-(2-Amino-3-hydroxyphenyl)-2,4-dioxobutanoate. 3-Hydroxy-L-kynurenine + 2-Oxoglutarate <=> 4-(2-Amino-3-hydroxyphenyl)-2,4-dioxobutanoate + L-Glutamate (R04171, EC 2.6.1.7). Catalysed by kynurenine---oxoglutarate transaminase / cysteine-S-conjugate beta-lyase / glutamine---phenylpyruvate transaminase: Kyat.
* 2-Oxoadipate => Glutaryl-CoA. 2-Oxoadipate + CoA + NAD+ <=> Glutaryl-CoA + CO2 + NADH + H+ (R01933, EC 1.2.1.-). Catalysed by dihydrolipoyl dehydrogenase: DLDH (125051057); 2-oxoglutarate dehydrogenase E2 component (dihydrolipoamide succinyltransferase): 125058322, 125058106; 2-oxoadipate dehydrogenase E1 component: 125057796.
* Glutaryl-CoA => Crotonoyl-CoA. Glutaryl-CoA + Electron-transferring flavoprotein <=> Crotonoyl-CoA + Reduced electron-transferring flavoprotein + CO2 (R02488, EC 1.3.8.6). Catalysed by glutaryl-CoA dehydrogenase: 125048899.
* Crotonoyl-CoA => (S)-3-Hydroxybutanoyl-CoA. (S)-3-Hydroxybutanoyl-CoA <=> Crotonoyl-CoA + H2O (R03026, EC 4.2.1.17). Catalysed by enoyl-CoA hydratase: Echs1 (125057894); enoyl-CoA hydratase / long-chain 3-hydroxyacyl-CoA dehydrogenase: Mtpalpha (125056541).
* (S)-3-Hydroxybutanoyl-CoA => Acetoacetyl-CoA. (S)-3-Hydroxybutanoyl-CoA + NAD+ <=> Acetoacetyl-CoA + NADH + H+ (R01975, EC 1.1.1.35). Catalysed by 3-hydroxyacyl-CoA dehydrogenase: 3HCD (125060610), 125060611.
* Acetoacetyl-CoA => Acetyl-CoA. 2 Acetyl-CoA <=> CoA + Acetoacetyl-CoA (R00238, EC 2.3.1.9). Catalysed by acetyl-CoA C-acetyltransferase: 125053751, Acat1 (125058959).
* 5-Hydroxy-N-formylkynurenine => 5-Hydroxykynurenine. 5-Hydroxy-N-formylkynurenine + H2O <=> 5-Hydroxykynurenine + Formate (R04911, EC 3.5.1.9). Catalysed by arylformamidase: 125055929.
* 5-Hydroxykynurenine => 5-Hydroxykynurenamine. 5-Hydroxykynurenamine + CO2 <=> 5-Hydroxykynurenine (R04909, EC 4.1.1.28). Catalysed by aromatic-L-amino-acid/L-tryptophan decarboxylase: 125056464.
* 5-Hydroxyindoleacetaldehyde => 5-Hydroxyindoleacetate. 5-Hydroxyindoleacetaldehyde + NAD+ + H2O <=> 5-Hydroxyindoleacetate + H+ + NADH (R04903, EC 1.2.1.3). Catalysed by aldehyde dehydrogenase (NAD+): 125055455, 125055482, 125055484, 125050089, 125050090; aldehyde dehydrogenase family 7 member A1: Aldh7A1.

Name of this pathway: Tryptophan metabolism - Pieris napi (green-veined white)
KEGG pathway pnap00380
Class: Metabolism > Amino acid metabolism
